A KEGG organism pathway
Organism: Firmicutes bacterium ASF500 (Prokaryotes > Bacteria > other Bacillota > unclassified Bacillota)
Genes are placed on KEGG's reference pathway by orthology. The organism may not use every step.
Only part of this genome's gene assignments is listed here.

Reaction sequence 1 (genes listed for only part of it):
1. Pyruvate => (R)-2-Methylmalate. Reaction R07399.
2. (R)-2-Methylmalate <=> 2-Methylmaleate. (R)-2-Methylmalate <=> 2-Methylmaleate + H2O (R03896, EC 4.2.1.35). Catalysed by 3-isopropylmalate/(R)-2-methylmalate dehydratase large subunit: dmdA (N510_002962); 3-isopropylmalate/(R)-2-methylmalate dehydratase small subunit: dmdB_1 (N510_000757), dmdB_2 (N510_002961).
3. 2-Methylmaleate <=> D-erythro-3-Methylmalate. 2-Methylmaleate + H2O <=> D-erythro-3-Methylmalate (R03898, EC 4.2.1.35). Catalysed by 3-isopropylmalate/(R)-2-methylmalate dehydratase large subunit: dmdA; 3-isopropylmalate/(R)-2-methylmalate dehydratase small subunit: dmdB_1, dmdB_2.
4. D-erythro-3-Methylmalate <=> 2-Oxobutanoate. 2-Oxobutanoate + CO2 + NADH + H+ <=> D-erythro-3-Methylmalate + NAD+ (R00994, EC 1.1.1.85). Catalysed by 3-isopropylmalate dehydrogenase: leuB (N510_002959).

Further reactions:
Pyruvate => (S)-2-Acetolactate. (S)-2-Acetolactate + CO2 <=> 2 Pyruvate (R00226, EC 2.2.1.6). Catalysed by acetolactate synthase I/II/III large subunit: ilvB_1 (N510_002380), ilvB_2 (N510_002384); acetolactate synthase I/III small subunit: ilvH_1 (N510_002379), ilvH_2 (N510_002383).

This pathway is C5-Branched dibasic acid metabolism - Firmicutes bacterium ASF500.
KEGG pathway fbs00660
Class: Metabolism > Carbohydrate metabolism
